Pathway: Ribosome - Candidatus Zinderia insecticola
KEGG pathway zin03010
Organism: Candidatus Zinderia insecticola (Prokaryotes > Bacteria > Betaproteobacteria > Zinderia)
Genes are placed on KEGG's reference pathway by orthology. The organism may not use every step.
Only part of this genome's gene assignments is listed here.
Class: Genetic Information Processing > Translation

Genes:
* rrsA (ZICARI_006): 16S ribosomal RNA [K01977]
* rrlA (ZICARI_007): 23S ribosomal RNA [K01980]
* rrfA (ZICARI_008): 5S ribosomal RNA [K01985]
* rplA (ZICARI_047): large subunit ribosomal protein L1 [K02863]
* rplJ (ZICARI_048): large subunit ribosomal protein L10 [K02864]
* rplK (ZICARI_046): large subunit ribosomal protein L11 [K02867]
* rplM (ZICARI_062): large subunit ribosomal protein L13 [K02871]
* rplN (ZICARI_211): large subunit ribosomal protein L14 [K02874]
* rplO (ZICARI_202): large subunit ribosomal protein L15 [K02876]
* rplP (ZICARI_213): large subunit ribosomal protein L16 [K02878]
* rplQ (ZICARI_195): large subunit ribosomal protein L17 [K02879]
* rplR (ZICARI_205): large subunit ribosomal protein L18 [K02881]
* rplS (ZICARI_231): large subunit ribosomal protein L19 [K02884]
* rplB (ZICARI_217): large subunit ribosomal protein L2 [K02886]
* rplT (ZICARI_028): large subunit ribosomal protein L20 [K02887]
* rplU (ZICARI_174): large subunit ribosomal protein L21 [K02888]
* rplV (ZICARI_215): large subunit ribosomal protein L22 [K02890]
* rplX (ZICARI_210): large subunit ribosomal protein L24 [K02895]
* rplY (ZICARI_035): large subunit ribosomal protein L25 [K02897]
* rpmA (ZICARI_175): large subunit ribosomal protein L27 [K02899]
* rpmB (ZICARI_226): large subunit ribosomal protein L28 [K02902]
* rplC (ZICARI_219): large subunit ribosomal protein L3 [K02906]
* rpmD (ZICARI_203): large subunit ribosomal protein L30 [K02907]
* rpmE (ZICARI_094): large subunit ribosomal protein L31 [K02909]
* rpmF (ZICARI_139): large subunit ribosomal protein L32 [K02911]
* rpmG (ZICARI_225): large subunit ribosomal protein L33 [K02913]
* rpmH (ZICARI_001): large subunit ribosomal protein L34 [K02914]
* rpmI (ZICARI_029): large subunit ribosomal protein L35 [K02916]
* rpmJ (ZICARI_200): large subunit ribosomal protein L36 [K02919]
* rplD (ZICARI_218): large subunit ribosomal protein L4 [K02926]
* rplE (ZICARI_209): large subunit ribosomal protein L5 [K02931]
* rplF (ZICARI_206): large subunit ribosomal protein L6 [K02933]
* rplL (ZICARI_049): large subunit ribosomal protein L7/L12 [K02935]
* rpsA (ZICARI_037): small subunit ribosomal protein S1 [K02945]
* rpsJ (ZICARI_220): small subunit ribosomal protein S10 [K02946]
* rpsK (ZICARI_198): small subunit ribosomal protein S11 [K02948]
* rpsL (ZICARI_224): small subunit ribosomal protein S12 [K02950]
* rpsM (ZICARI_199): small subunit ribosomal protein S13 [K02952]
* rpsN (ZICARI_208): small subunit ribosomal protein S14 [K02954]
* rpsO (ZICARI_111): small subunit ribosomal protein S15 [K02956]
* rpsP (ZICARI_232): small subunit ribosomal protein S16 [K02959]
* rpsQ (ZICARI_212): small subunit ribosomal protein S17 [K02961]
* rpsS (ZICARI_216): small subunit ribosomal protein S19 [K02965]
* rpsB (ZICARI_059): small subunit ribosomal protein S2 [K02967]
* rpsT (ZICARI_235): small subunit ribosomal protein S20 [K02968]
* rpsU (ZICARI_093): small subunit ribosomal protein S21 [K02970]
* rpsC (ZICARI_214): small subunit ribosomal protein S3 [K02982]
* rpsD (ZICARI_197): small subunit ribosomal protein S4 [K02986]
* rpsE (ZICARI_204): small subunit ribosomal protein S5 [K02988]
* rpsF (ZICARI_133): small subunit ribosomal protein S6 [K02990]
* rpsG (ZICARI_223): small subunit ribosomal protein S7 [K02992]
* rpsH (ZICARI_207): small subunit ribosomal protein S8 [K02994]
* rpsI (ZICARI_063): small subunit ribosomal protein S9 [K02996]
